A KEGG organism pathway
Organism: Candidatus Caldarchaeum subterraneum (Prokaryotes > Archaea > Nitrososphaerota > Caldarchaeum)
The steps and any description are KEGG's general ones. This genome's genes are matched to them by orthology.

Reactions:
- 3-Oxopropanoate => Acetyl-CoA. 3-Oxopropanoate + CoA + NAD+ <=> Acetyl-CoA + CO2 + NADH + H+ (R00705, EC 1.2.1.18, 1.2.1.27). Catalysed by malonate-semialdehyde dehydrogenase (acetylating) / methylmalonate-semialdehyde dehydrogenase: CSUB_C0230, CSUB_C0339.
- 3-Oxopropanoate => Acetyl-CoA. 3-Oxopropanoate + CoA + NADP+ <=> Acetyl-CoA + CO2 + NADPH + H+ (R00706, EC 1.2.1.18). Catalysed by malonate-semialdehyde dehydrogenase (acetylating) / methylmalonate-semialdehyde dehydrogenase: CSUB_C0230, CSUB_C0339.
- Glycerone phosphate => D-Glyceraldehyde 3-phosphate. D-Glyceraldehyde 3-phosphate <=> Glycerone phosphate (R01015, EC 5.3.1.1). Catalysed by triosephosphate isomerase (TIM): CSUB_C1425.
- D-Glucose 6-phosphate <=> 1D-myo-Inositol 3-phosphate (R07324, EC 5.5.1.4). Catalysed by myo-inositol-1-phosphate synthase: CSUB_C0139.

The pathway described above: Inositol phosphate metabolism - Candidatus Caldarchaeum subterraneum
KEGG pathway csu00562
Class: Metabolism > Carbohydrate metabolism
